Organism: Trochodendron aralioides
Source: MapMan bin assignment (PLAZA 5.0)

Biosynthesis (24):
TAR362G0655, TAR365G0724, TAR369G0237, TAR369G0523, TAR369G1139, TAR374G1435, TAR376G0057, TAR376G0645, TAR381G0955, TAR622G1106, TAR623G0126, TAR623G1436, TAR623G1506, TAR624G1434, TAR625G0070, TAR626G0070, TAR628G1523, TAR629G0918, TAR633G0117, TAR633G0399, TAR633G0808, TAR633G1191, TAR636G0819, TAR636G2979

Perception and signal transduction (50):
TAR629G3003, TAR626G1761, TAR626G0497, TAR374G0502, TAR371G0147, TAR633G0981, TAR636G1155, TAR627G0907, TAR374G1546, TAR626G0163, TAR636G0337, TAR365G0580, TAR375G0598, TAR383G0904, TAR629G2583, TAR622G0963, TAR627G1138, TAR633G0351, TAR622G1231, TAR633G2502, TAR623G0761, TAR362G1287, TAR629G2776, TAR374G0490, TAR369G1111,
TAR383G0489, TAR629G2186, TAR365G1263, TAR381G0372, TAR365G0048, TAR383G0641, TAR371G0633, TAR625G0831, TAR625G0298, TAR623G1199, TAR629G1546, TAR656G0004, TAR381G0172, TAR362G0266, TAR622G1210, TAR622G0541, TAR633G2074, TAR626G0189, TAR624G0712, TAR629G2377, TAR375G0751, TAR636G3020, TAR636G3222, TAR383G0320, TAR625G1033

Conjugation and degradation (22):
TAR046G0001, TAR369G1086, TAR383G1073, TAR622G0527, TAR623G0317, TAR623G0546, TAR623G0583, TAR623G0875, TAR623G0983, TAR623G1182, TAR623G1358, TAR623G1563, TAR624G0811, TAR624G1075, TAR626G0373, TAR626G1574, TAR633G0124, TAR633G0476, TAR633G2448, TAR636G1989, TAR636G3095, TAR636G3569

Transport (4):
TAR374G1006, TAR622G1030, TAR629G2005, TAR636G1064

MapMan bin: Phytohormone action > cytokinin
Identifier: 11.4
Parent bin: Phytohormone action
Child terms with annotated genes: Phytohormone action > cytokinin > biosynthesis (24); Phytohormone action > cytokinin > perception and signal transduction (50); Phytohormone action > cytokinin > conjugation and degradation (22); Phytohormone action > cytokinin > transport (4)
